Ohdo syndrome, SBBYS variant
Mus musculus, Rat Genome Database disease ontology annotations

A Ohdo syndrome that is characterized by blepharophimosis, ptosis and intellectual disability and that has material basis in heterozygous mutation in the KAT6B gene on chromosome 10q22.

Identifier: DOID:0060290
Synonyms: blepharophimosis and mental retardation syndrome, Say-Barber-Biesecker-Young-Simpson type; blepharophimosis-intellectual deficit syndrome, Say-Barber-Biesecker-Young-Simpson type; blepharophimosis - intellectual disability syndrome; blepharophimosis-intellectual disability syndrome, SBBYS type; mental retardation-unusual facies-hypothyroidism; Ohdo Syndrome, Say-Barber-Biesecker Variant
Parent terms: is a congenital hypothyroidism; is a Ohdo syndrome; is a Facies; is a Joint Instability
Evidence codes: ISO sequence orthology

Genes annotated directly (3):
- Kat6b (K(lysine) acetyltransferase 6B): ISO from CTD; ISO from OMIM; ISO from ClinVar PMID:22077973; 1 more
- Smarca2 (SWI/SNF related BAF chromatin remodeling complex subunit ATPase 2): ISO from ClinVar PMID:32694869
- Ube3b (ubiquitin protein ligase E3B): ISO from ClinVar PMID:25741868
